EMBL GEMs Pediococcus inopinatus DSM 20285: Galactose metabolism
Organism: Pediococcus inopinatus DSM 20285
3 reactions and 4 genes.
The model file names no subsystems; reactions are grouped by the subsystem or pathway that their identifiers have in BiGG, VMH, KEGG or MetaCyc, so a group may be only a fragment of its pathway.

1. 6-phospho-beta-galactosidase
   H2O + Lactose-6-phosphate -> D-Glucose + D-Galactose 6-phosphate  (cytosol)
   Genes: WP_057774222.1

2. Galactose-6-phosphate isomerase
   D-Galactose 6-phosphate <-> D-Tagatose 6-phosphate  (cytosol)
   Genes: WP_057773452.1 and WP_057773454.1

3. Galactose 1 phosphate uridylyltransferase, EC 2.7.7.64
   Alpha-D-Galactose 1-phosphate + H+ + UTP <-> Diphosphate + UDPgalactose  (cytosol)
   Genes: WP_057774212.1

Genes: WP_057774222.1, WP_057773452.1, WP_057773454.1, WP_057774212.1